Organism: Sulfurimonas autotrophica DSM 16294, genome GCF_000147355.1 (Campylobacterota); 1 of 6 orthologous groups of one pathway present.

- RnfG, Na+-translocating ferredoxin:NAD+ oxidoreductase RNF, RnfG subunit (COG4659; EC 7.2.1.2): SAUT_RS05285 (WP_013326841.1, 177 aa)
  2 reduced [2Fe-2S]-[ferredoxin] + Na(+)(in) + NAD(+) + H(+) = 2 oxidized [2Fe-2S]-[ferredoxin] + Na(+)(out) + NADH
Not found in this genome: RnfA (COG4657), RnfB (COG2878), RnfC (COG4656), RnfD (COG4658), RnfE (COG4660)

Pathway or system: Na+-translocating Fd:NADH oxidoreductase.
